Pathway: Folate transport and metabolism - Xenorhabdus bovienii CS03
KEGG pathway xbv04981
Organism: Xenorhabdus bovienii CS03 (Prokaryotes > Bacteria > Enterobacteria > Xenorhabdus)
Genes are placed on KEGG's reference pathway by orthology. The organism may not use every step.
Class: Organismal Systems > Digestive system

Genes:
XBW1_3879: conserved protein of unknown function [K01934; EC 6.3.3.2]
folA (XBW1_0683): Dihydrofolate reductase [K00287; EC 1.5.1.3]
glyA (XBW1_1771): serine hydroxymethyltransferase [K00600; EC 2.1.2.1]
thyA (XBW1_4214): Thymidylate synthase [K00560; EC 2.1.1.45]
